Lipoprotein biosynthesis (diacylglyceryl transfer) in Deinococcus cavernae

Class: Protein modification. Proteins placed by automatic annotation (unreviewed entries).

Member: phosphatidylglycerol--prolipoprotein diacylglyceryl transferase (EC 2.5.1.145). Genes: lgt (D3875_07470, A0A418V5N3)
  L-cysteinyl-[prolipoprotein] + a 1,2-diacyl-sn-glycero-3-phospho-(1'-sn-glycerol) = an S-1,2-diacyl-sn-glyceryl-L-cysteinyl-[prolipoprotein] + sn-glycerol 1-phosphate + H(+) [RHEA:56712]
